One subsystem of 2126739.4 (emmamglass/ProbioticsAndWomensHealth), a genome-scale metabolic model of Faecalibacillus faecis: 4 reactions and 5 genes.
The model file names no subsystems; reactions are grouped by the subsystem or pathway that their identifiers have in BiGG, VMH, KEGG or MetaCyc, so a group may be only a fragment of its pathway.
Gene identifiers with a prefix, such as ble:BleG1_0419, appear to be sequence matches in KEGG and can belong to other species.

reaction | equation | compartment | EC | gene rule | PMID
alkanesulfonate, reduced-FMN:oxygen oxidoreductase | Alkanesulfonate + O2 + FMNH2 ⇌ Sulfite + RCHO + H2O + FMN | cytosol | 1.14.14.5 | ble:BleG1_0419 | -
thiosulfate:cyanide sulfurtranserase | HCN + H2S2O3 ⇌ Thiocyanate + H+ + Sulfite | cytosol | 2.8.1.1 | erm:EYR00_14130 | -
dimethyl sulfide:menaquinone oxidoreductase | Methyl sulfide + H2O + mql7 ⇌ DMSO + Menaquinol | cytosol | 1.8.5.3 | ele:Elen_0463 | -
3'-Phospho-5'-Adenylyl Sulfate 3'-Phosphohydrolase | H2O + 3-phosphoadenylylsulfate → Phosphate + APS | cytosol | 3.1.3.7 | emi:Emin_0675 or erm:EYR00_07235 | -

Genes: ble:BleG1_0419, ele:Elen_0463, emi:Emin_0675, erm:EYR00_07235, erm:EYR00_14130

Subsystem: Sulfur metabolism